L-asparagine biosynthesis in Eudyptes chrysocome

Class: Amino-acid biosynthesis. Proteins placed by automatic annotation (unreviewed entries).

Sub-pathway: L-asparagine from L-aspartate (L-Gln route)
Step 1 of 1: asparagine synthase (glutamine-hydrolyzing) (EC 6.3.5.4). Genes: ASNS (FQV12_0013760, A0A8J4NT72)
  L-aspartate + L-glutamine + ATP + H2O = L-asparagine + L-glutamate + AMP + diphosphate + H(+) [RHEA:12228]
